Organism: Citrullus lanatus

Inferred computationally, by protein orthology, from the curated rice pathway; names of forms and residue numbers follow that pathway's proteins.

Steps:

(1) glutamate synthesis (NADH dependent) plastidic
Inputs: NADH + H+ + L-Gln + 2OG
Outputs: NAD+ + 2 L-Glu
Compartment: plastid stroma
Catalyst: Cla004245, glutamate synthase (NADH) activity (EC 1.4.1.14)
Where:
  L-Gln = L-glutamine zwitterion
  2OG = 2-oxoglutarate(2-)
  L-Glu = L-glutamate(1-)
Follows, from another pathway: Formation of L-Gln from L-Glu in cytosol

Members (1): Cla004245

These steps make up the pathway: Glutamate biosynthesis IV
Plant Reactome R-CLA-1119535; GO: L-glutamate biosynthetic process (GO:0097054)

Parent pathway: Amino acid biosynthesis